Peptidoglycan biosynthesis in Enterococcus columbae DSM 7374 = ATCC 51263

Class: Cell wall biogenesis. Proteins placed by automatic annotation (unreviewed entries).

Member: D-alanine--D-alanine ligase (EC 6.3.2.4). Genes: ddl (I568_02079, S0KKM8)
  2 D-alanine + ATP = D-alanyl-D-alanine + ADP + phosphate + H(+) [RHEA:11224]
Member: UDP-N-acetylmuramate dehydrogenase (EC 1.3.1.98). Genes: murB (I568_00670, S1NEU1)
  UDP-N-acetyl-alpha-D-muramate + NADP(+) = UDP-N-acetyl-3-O-(1-carboxyvinyl)-alpha-D-glucosamine + NADPH + H(+) [RHEA:12248]
Member: glutamate racemase (EC 5.1.1.3). Genes: murI (I568_01108, S0KI06)
  L-glutamate = D-glutamate [RHEA:12813]
Member: UDP-N-acetylmuramoyl-L-alanine--D-glutamate ligase (EC 6.3.2.9). Genes: murD (I568_01771, S0KBH9)
  UDP-N-acetyl-alpha-D-muramoyl-L-alanine + D-glutamate + ATP = UDP-N-acetyl-alpha-D-muramoyl-L-alanyl-D-glutamate + ADP + phosphate + H(+) [RHEA:16429]
Member: UDP-N-acetylglucosamine 1-carboxyvinyltransferase (EC 2.5.1.7). Genes: murA (I568_00625, S0L042), murA (I568_00752, S0L0D5)
  phosphoenolpyruvate + UDP-N-acetyl-alpha-D-glucosamine = UDP-N-acetyl-3-O-(1-carboxyvinyl)-alpha-D-glucosamine + phosphate [RHEA:18681]
Member: phospho-N-acetylmuramoyl-pentapeptide-transferase (EC 2.7.8.13). Genes: mraY (I568_01772, S1MV72)
  UDP-N-acetyl-alpha-D-muramoyl-L-alanyl-gamma-D-glutamyl-L-lysyl-D-alanyl-D-alanine + di-trans,octa-cis-undecaprenyl phosphate = Mur2Ac(oyl-L-Ala-gamma-D-Glu-L-Lys-D-Ala-D-Ala)-di-trans,octa-cis-undecaprenyl diphosphate + UMP [RHEA:21920]
Member: undecaprenyldiphospho-muramoylpentapeptide beta-N-acetylglucosaminyltransferase (EC 2.4.1.227). Genes: murG (I568_01770, S1N4P0)
  Mur2Ac(oyl-L-Ala-gamma-D-Glu-L-Lys-D-Ala-D-Ala)-di-trans,octa-cis-undecaprenyl diphosphate + UDP-N-acetyl-alpha-D-glucosamine = beta-D-GlcNAc-(1->4)-Mur2Ac(oyl-L-Ala-gamma-D-Glu-L-Lys-D-Ala-D-Ala)-di-trans,octa-cis-undecaprenyl diphosphate + UDP + H(+) [RHEA:23192]
Member: UDP-N-acetylmuramate--L-alanine ligase (EC 6.3.2.8). Genes: murC (I568_00979, S0KTK8)
  UDP-N-acetyl-alpha-D-muramate + L-alanine + ATP = UDP-N-acetyl-alpha-D-muramoyl-L-alanine + ADP + phosphate + H(+) [RHEA:23372]
Member: UDP-N-acetylmuramoyl-tripeptide--D-alanyl-D-alanine ligase (EC 6.3.2.10). Genes: murF (I568_02078, S0K7M1)
  D-alanyl-D-alanine + UDP-N-acetyl-alpha-D-muramoyl-L-alanyl-gamma-D-glutamyl-meso-2,6-diaminopimelate + ATP = UDP-N-acetyl-alpha-D-muramoyl-L-alanyl-gamma-D-glutamyl-meso-2,6-diaminopimeloyl-D-alanyl-D-alanine + ADP + phosphate + H(+) [RHEA:28374]
  UDP-N-acetyl-alpha-D-muramoyl-L-alanyl-gamma-D-glutamyl-L-lysine + D-alanyl-D-alanine + ATP = UDP-N-acetyl-alpha-D-muramoyl-L-alanyl-gamma-D-glutamyl-L-lysyl-D-alanyl-D-alanine + ADP + phosphate + H(+) [RHEA:16085]
Member: lipid II isoglutaminyl synthase (glutamine-hydrolyzing) (EC 6.3.5.13); glutaminase (EC 3.5.1.2). Genes: gatD (I568_01543, S0JYY8)
  beta-D-GlcNAc-(1->4)-Mur2Ac(oyl-L-Ala-gamma-D-Glu-L-Lys-D-Ala-D-Ala)-di-trans,octa-cis-undecaprenyl diphosphate + L-glutamine + ATP + H2O = beta-D-GlcNAc-(1->4)-Mur2Ac(oyl-L-Ala-D-isoglutaminyl-L-Lys-D-Ala-D-Ala)-di-trans,octa-cis-undecaprenyl diphosphate + L-glutamate + ADP + phosphate + H(+) [RHEA:57928]
  L-glutamine + H2O = L-glutamate + NH4(+) [RHEA:15889]
Member: lipid II isoglutaminyl synthase (glutamine-hydrolyzing) (EC 6.3.5.13). Genes: murT (I568_01542, S0KD20)
  beta-D-GlcNAc-(1->4)-Mur2Ac(oyl-L-Ala-gamma-D-Glu-L-Lys-D-Ala-D-Ala)-di-trans,octa-cis-undecaprenyl diphosphate + L-glutamine + ATP + H2O = beta-D-GlcNAc-(1->4)-Mur2Ac(oyl-L-Ala-D-isoglutaminyl-L-Lys-D-Ala-D-Ala)-di-trans,octa-cis-undecaprenyl diphosphate + L-glutamate + ADP + phosphate + H(+) [RHEA:57928]
  beta-D-GlcNAc-(1->4)-Mur2Ac(oyl-L-Ala-gamma-D-O-P-Glu-L-Lys-D-Ala-D-Ala)-di-trans,octa-cis-undecaprenyl diphosphate + NH4(+) = beta-D-GlcNAc-(1->4)-Mur2Ac(oyl-L-Ala-D-isoglutaminyl-L-Lys-D-Ala-D-Ala)-di-trans,octa-cis-undecaprenyl diphosphate + phosphate + H(+) [RHEA:57932]
  beta-D-GlcNAc-(1->4)-Mur2Ac(oyl-L-Ala-gamma-D-Glu-L-Lys-D-Ala-D-Ala)-di-trans,octa-cis-undecaprenyl diphosphate + ATP = beta-D-GlcNAc-(1->4)-Mur2Ac(oyl-L-Ala-gamma-D-O-P-Glu-L-Lys-D-Ala-D-Ala)-di-trans,octa-cis-undecaprenyl diphosphate + ADP [RHEA:59488]
Other members. Genes: I568_02361 (S0KK05), I568_00843 (S0KY45), I568_01609 (S1N4B5), I568_01261 (S1N543), I568_02175 (S1NIQ9)
